# Glycerolipid metabolism - Nocardioides aquaticus
KEGG pathway naqu00561
Organism: Nocardioides aquaticus (Prokaryotes > Bacteria > Actinomycetota > Nocardioides)
The steps and any description are KEGG's general ones. This genome's genes are matched to them by orthology.
Class: Metabolism > Lipid metabolism

[Acylglycerol degradation (module M00098, partly present)]
1. Triacylglycerol => 1,2-Diacyl-sn-glycerol. Triacylglycerol + H2O <=> 1,2-Diacyl-sn-glycerol + Fatty acid (R02250, EC 3.1.1.3). Catalysed by triacylglycerol lipase: lip_1 (ENKNEFLB_00068).
2. 1,2-Diacyl-sn-glycerol => 1-Acylglycerol. 1,2-Diacyl-sn-glycerol + H2O <=> 1-Acylglycerol + Fatty acid (R02687, EC 3.1.1.3). Catalysed by triacylglycerol lipase: lip_1.
3. 1-Acylglycerol => Glycerol. Reaction R01351. No gene is listed for this step.

[Further reactions]
1-Acyl-sn-glycerol 3-phosphate => Phosphatidate. Phosphatidate + CoA <=> 1-Acyl-sn-glycerol 3-phosphate + Acyl-CoA (R02241, EC 2.3.1.51). Catalysed by 1-acyl-sn-glycerol-3-phosphate acyltransferase: ENKNEFLB_01531, plsC_2 (ENKNEFLB_02073), plsC_3 (ENKNEFLB_03257).
1,2-Diacyl-sn-glycerol => Triacylglycerol. Triacylglycerol + CoA <=> 1,2-Diacyl-sn-glycerol + Acyl-CoA (R02251, EC 2.3.1.20). Catalysed by wax synthase / diacylglycerol O-acyltransferase: ENKNEFLB_01089, ENKNEFLB_03638, wax-dgaT (ENKNEFLB_03775), tgs2 (ENKNEFLB_03838).
sn-Glycerol 3-phosphate => Glycerol. sn-Glycerol 3-phosphate + H2O <=> Glycerol + Orthophosphate (R00841, EC 3.1.3.21). Catalysed by glycerol-1-phosphatase: ENKNEFLB_02049.
Glycerol => sn-Glycerol 3-phosphate. ATP + Glycerol <=> ADP + sn-Glycerol 3-phosphate (R00847, EC 2.7.1.30). Catalysed by glycerol kinase: glpK (ENKNEFLB_02692).
1,2-Diacyl-sn-glycerol => Phosphatidate. ATP + 1,2-Diacyl-sn-glycerol <=> ADP + Phosphatidate (R02240, EC 2.7.1.107). Catalysed by diacylglycerol kinase (ATP): dagK_4 (ENKNEFLB_02393).
Glycerone => Glycerone phosphate. Phosphoenolpyruvate + Glycerone <=> Pyruvate + Glycerone phosphate (R01012, EC 2.7.1.121). Catalysed by phosphoenolpyruvate---glycerone phosphotransferase subunit DhaK: dhaK_2 (ENKNEFLB_03696); phosphoenolpyruvate---glycerone phosphotransferase subunit DhaL: dhaL (ENKNEFLB_03697); phosphoenolpyruvate---glycerone phosphotransferase subunit DhaM: dhaM (ENKNEFLB_03698).
D-Glyceraldehyde <=> D-Glycerate. D-Glyceraldehyde + NAD+ + H2O <=> D-Glycerate + NADH + H+ (R01752, EC 1.2.1.3). Catalysed by aldehyde dehydrogenase (NAD+): aldA (ENKNEFLB_01215).
D-Glycerate => 2-Phospho-D-glycerate. D-Glycerate + ATP <=> 2-Phospho-D-glycerate + ADP (R08572, EC 2.7.1.165). Catalysed by glycerate 2-kinase: garK (ENKNEFLB_01494).
Glycerol <=> D-Glyceraldehyde. Glycerol + NADP+ <=> D-Glyceraldehyde + NADPH + H+ (R01041, EC 1.1.1.2). Catalysed by alcohol dehydrogenase (NADP+): adhc1 (ENKNEFLB_00242).
